Pathway: Glycine, serine and threonine metabolism - Klebsiella electrica
KEGG pathway ree00260
Organism: Klebsiella electrica (Prokaryotes > Bacteria > Enterobacteria > Klebsiella)
Projected from a reference pathway through KEGG orthologs, so not all of it need apply to this organism.
Class: Metabolism > Amino acid metabolism

Serine is derived from 3-phospho-D-glycerate, an intermediate of glycolysis, and glycine is derived from serine. Threonine is an essential amino acid, which animals cannot synthesize. In bacteria and plants, threonine is derived from aspartate.

Threonine biosynthesis, aspartate => homoserine => threonine (module M00018, complete in this genome):
(1) L-Aspartate => 4-Phospho-L-aspartate. ATP + L-Aspartate <=> ADP + 4-Phospho-L-aspartate (R00480, EC 2.7.2.4). Catalysed by aspartate kinase: lysC (electrica_04775); bifunctional aspartokinase / homoserine dehydrogenase 1: thrA (electrica_04322); bifunctional aspartokinase / homoserine dehydrogenase 2: metL (electrica_04949).
(2) 4-Phospho-L-aspartate => L-Aspartate 4-semialdehyde. L-Aspartate 4-semialdehyde + Orthophosphate + NADP+ <=> 4-Phospho-L-aspartate + NADPH + H+ (R02291, EC 1.2.1.11). Catalysed by aspartate-semialdehyde dehydrogenase: asd (electrica_00300).
(3) L-Aspartate 4-semialdehyde <=> L-Homoserine. L-Homoserine + NAD+ <=> L-Aspartate 4-semialdehyde + NADH + H+ (R01773, EC 1.1.1.3). Catalysed by bifunctional aspartokinase / homoserine dehydrogenase 1: thrA; bifunctional aspartokinase / homoserine dehydrogenase 2: metL. Alternatively: L-Homoserine + NADP+ <=> L-Aspartate 4-semialdehyde + NADPH + H+ (R01775, EC 1.1.1.3). Catalysed by bifunctional aspartokinase / homoserine dehydrogenase 1: thrA; bifunctional aspartokinase / homoserine dehydrogenase 2: metL.
(4) L-Homoserine => O-Phospho-L-homoserine. ATP + L-Homoserine <=> ADP + O-Phospho-L-homoserine (R01771, EC 2.7.1.39). Catalysed by homoserine kinase: thrB (electrica_04321).
(5) O-Phospho-L-homoserine => L-Threonine. O-Phospho-L-homoserine + H2O <=> L-Threonine + Orthophosphate (R01466, EC 4.2.3.1). Catalysed by threonine synthase: thrC (electrica_04320).

Serine biosynthesis, glycerate-3P => serine (module M00020, complete in this genome):
(1) 3-Phospho-D-glycerate <=> 3-Phosphonooxypyruvate. 3-Phospho-D-glycerate + NAD+ <=> 3-Phosphonooxypyruvate + NADH + H+ (R01513, EC 1.1.1.95). Catalysed by D-3-phosphoglycerate dehydrogenase / 2-oxoglutarate reductase: serA (electrica_00765).
(2) 3-Phosphonooxypyruvate <=> O-Phospho-L-serine. O-Phospho-L-serine + 2-Oxoglutarate <=> 3-Phosphonooxypyruvate + L-Glutamate (R04173, EC 2.6.1.52). Catalysed by phosphoserine aminotransferase: serC (electrica_03376).
(3) O-Phospho-L-serine => L-Serine. O-Phospho-L-serine + H2O <=> L-Serine + Orthophosphate (R00582, EC 3.1.3.3). Catalysed by phosphoserine phosphatase: serB_2 (electrica_04335).

Glycine cleavage system (module M00621, complete in this genome):
(1) Glycine + Lipoylprotein <=> [Protein]-S8-aminomethyldihydrolipoyllysine + CO2 (R03425, EC 1.4.4.2). Catalysed by glycine cleavage system P protein (glycine dehydrogenase): gcvP (electrica_00776).
(2) [Protein]-S8-aminomethyldihydrolipoyllysine + Tetrahydrofolate <=> Dihydrolipoylprotein + 5,10-Methylenetetrahydrofolate + Ammonia (R04125, EC 2.1.2.10). Catalysed by glycine cleavage system T protein (aminomethyltransferase): gcvT (electrica_00774).
(3) Dihydrolipoylprotein => Lipoylprotein. Dihydrolipoylprotein + NAD+ <=> Lipoylprotein + NADH + H+ (R03815, EC 1.8.1.4). Catalysed by dihydrolipoyl dehydrogenase: lpd (electrica_04074), lpdA (electrica_04217).
(4) From the substrate of step 2: Glycine + Tetrahydrofolate => Ammonia + 5,10-Methylenetetrahydrofolate. Glycine + Tetrahydrofolate + NAD+ <=> 5,10-Methylenetetrahydrofolate + Ammonia + CO2 + NADH + H+ (R01221, EC 1.4.1.27). Catalysed by glycine cleavage system P protein (glycine dehydrogenase): gcvP; dihydrolipoyl dehydrogenase: lpd, lpdA; glycine cleavage system T protein (aminomethyltransferase): gcvT; glycine cleavage system H protein: gcvH (electrica_00775).

Further reactions:
* L-Aspartate 4-semialdehyde => L-2,4-Diaminobutanoate. L-Glutamate + L-Aspartate 4-semialdehyde <=> 2-Oxoglutarate + L-2,4-Diaminobutanoate (R06977, EC 2.6.1.76). Catalysed by diaminobutyrate-2-oxoglutarate transaminase: dat (electrica_02556).
* Glycine <=> L-Serine. 5,10-Methylenetetrahydrofolate + Glycine + H2O <=> Tetrahydrofolate + L-Serine (R00945, EC 2.1.2.1). Catalysed by glycine hydroxymethyltransferase: glyA (electrica_01227).
* L-Serine => Pyruvate. L-Serine <=> Pyruvate + Ammonia (R00220, EC 4.3.1.17, 4.3.1.19). Catalysed by L-serine dehydratase: sdaB (electrica_00918), sdaA (electrica_01914); threonine dehydratase: ilvA (electrica_04913).
* L-2,4-Diaminobutanoate => 1,3-Diaminopropane. L-2,4-Diaminobutanoate <=> 1,3-Diaminopropane + CO2 (R07650, EC 4.1.1.86). Catalysed by L-2,4-diaminobutyrate decarboxylase: ddc (electrica_02557).
* L-Threonine <=> Glycine. L-Threonine <=> Glycine + Acetaldehyde (R00751, EC 4.1.2.48). Catalysed by threonine aldolase: ltaE (electrica_03415).
* Glycine <=> L-2-Amino-3-oxobutanoic acid. Acetyl-CoA + Glycine <=> CoA + L-2-Amino-3-oxobutanoic acid (R00371, EC 2.3.1.29). Catalysed by glycine C-acetyltransferase: kbl (electrica_00129).
* Aminoacetone => Methylglyoxal. Aminoacetone + H2O + Oxygen <=> Methylglyoxal + Ammonia + Hydrogen peroxide (R02529, EC 1.4.3.21). Catalysed by primary-amine oxidase: maoA (electrica_02721).
* Glycine <=> L-Allothreonine. L-Allothreonine <=> Glycine + Acetaldehyde (R06171, EC 4.1.2.48). Catalysed by threonine aldolase: ltaE.
* L-Allothreonine => L-2-Amino-3-oxobutanoic acid. L-Allothreonine + NADP+ <=> L-2-Amino-3-oxobutanoic acid + NADPH + H+ (R10851, EC 1.1.1.381). Catalysed by 3-hydroxy acid dehydrogenase / malonic semialdehyde reductase: ydfG (electrica_02384).
* L-Threonine => 2-Oxobutanoate. L-Threonine <=> 2-Oxobutanoate + Ammonia (R00996, EC 4.3.1.19). Catalysed by threonine dehydratase: ilvA.
* L-Threonine => L-2-Amino-3-oxobutanoic acid. L-Threonine + NAD+ <=> L-2-Amino-3-oxobutanoic acid + NADH + H+ (R01465, EC 1.1.1.103). Catalysed by threonine 3-dehydrogenase: tdh_1 (electrica_00130).
* L-Serine <=> D-Serine (R00589, EC 5.1.1.10). Catalysed by amino-acid racemase: electrica_00862.
* D-Serine <=> Pyruvate. D-Serine <=> Pyruvate + Ammonia (R00221, EC 4.3.1.18). Catalysed by D-serine dehydratase: dsdA (electrica_00017).
* L-Serine => Phosphatidylserine. CDP-diacylglycerol + L-Serine <=> CMP + Phosphatidylserine (R01800, EC 2.7.8.8). Catalysed by CDP-diacylglycerol---serine O-phosphatidyltransferase: pssA (electrica_01180).
* L-Serine => L-Tryptophan. L-Serine + Indoleglycerol phosphate <=> L-Tryptophan + D-Glyceraldehyde 3-phosphate + H2O (R02722, EC 4.2.1.20). Catalysed by tryptophan synthase alpha chain: trpA (electrica_02970); tryptophan synthase beta chain: trpB (electrica_02969).
* D-Glycerate <=> Hydroxypyruvate. D-Glycerate + NAD+ <=> Hydroxypyruvate + NADH + H+ (R01388, EC 1.1.1.81). Catalysed by glyoxylate/hydroxypyruvate/2-ketogluconate reductase: ghrB (electrica_00190); glyoxylate/hydroxypyruvate reductase: ghrA_1 (electrica_01079), ghrA_2 (electrica_03198).
* D-Glycerate <=> Hydroxypyruvate. D-Glycerate + NADP+ <=> Hydroxypyruvate + NADPH + H+ (R01392, EC 1.1.1.79, 1.1.1.81). Catalysed by glyoxylate/hydroxypyruvate/2-ketogluconate reductase: ghrB; glyoxylate/hydroxypyruvate reductase: ghrA_1, ghrA_2.
* D-Glycerate => 2-Phospho-D-glycerate. D-Glycerate + ATP <=> 2-Phospho-D-glycerate + ADP (R08572, EC 2.7.1.165). Catalysed by glycerate 2-kinase: garK_1 (electrica_00553), garK_2 (electrica_00930).
* 2-Phospho-D-glycerate <=> 3-Phospho-D-glycerate (R01518, EC 5.4.2.11, 5.4.2.12). Catalysed by 2,3-bisphosphoglycerate-dependent phosphoglycerate mutase: gpmA (electrica_03572); 2,3-bisphosphoglycerate-independent phosphoglycerate mutase: gpmI (electrica_00133); 2,3-bisphosphoglycerate-dependent phosphoglycerate mutase: pspA_2 (electrica_03058), pspB_2 (electrica_04328).

Modules complete in this genome:
* Serine biosynthesis, glycerate-3P => serine (M00020)
* Threonine biosynthesis, aspartate => homoserine => threonine (M00018)
* Glycine cleavage system (M00621)
